Organism: Malus baccata. Proteins placed by automatic annotation (unreviewed entries).

Member: gluconokinase (EC 2.7.1.12). Genes: C1H46_032590 (A0A540L5S3), C1H46_028545 (A0A540LH94)
  D-gluconate + ATP = 6-phospho-D-gluconate + ADP + H(+) [RHEA:19433]

Pathway: D-gluconate degradation (carbohydrate acid metabolism) in Malus baccata.
